Gluconeogenesis in Sulfitobacter mediterraneus

Class: Carbohydrate biosynthesis. Proteins placed by automatic annotation (unreviewed entries).

Member: glucose-6-phosphate isomerase (EC 5.3.1.9). Genes: pgi (PM02_08315, A0A061SUF0)
  alpha-D-glucose 6-phosphate = beta-D-fructose 6-phosphate [RHEA:11816]
Member: triose-phosphate isomerase (EC 5.3.1.1). Genes: tpiA (PM02_10300, A0A061SQY4)
  D-glyceraldehyde 3-phosphate = dihydroxyacetone phosphate [RHEA:18585]
Member: phosphoenolpyruvate carboxykinase (ATP) (EC 4.1.1.49). Genes: pckA (PM02_03990, A0A061SUH3)
  oxaloacetate + ATP = phosphoenolpyruvate + ADP + CO2 [RHEA:18617]
Member: pyruvate carboxylase (EC 6.4.1.1). Genes: PM02_01935 (A0A061SXJ3)
  hydrogencarbonate + pyruvate + ATP = oxaloacetate + ADP + phosphate + H(+) [RHEA:20844]
